Organism: Olea europaea
Source: MapMan bin assignment (PLAZA 5.0)

Genes assigned to this bin (2):
- Oeu011444.1
- Oeu046631.1

MapMan bin: Cell cycle organisation > DNA replication > telomere replication > telomerase ribonucleoprotein complex > associated component POT
Identifier: 13.2.5.1.2
Parent bin: Cell cycle organisation > DNA replication > telomere replication > telomerase ribonucleoprotein complex
